Transport in unclassified Muribaculaceae (metagenomic species pangenome msp_0836)
Subsystem of Gut microbiome atlas model msp_0836, a genome-scale metabolic model of unclassified Muribaculaceae (metagenomic species pangenome msp_0836). It holds 149 reactions.
The model file names no subsystems; reactions are grouped by the subsystem or pathway that their identifiers have in BiGG, VMH, KEGG or MetaCyc, so a group may be only a fragment of its pathway.

reaction | equation | compartment | EC | gene rule | PMID
t_Cl | Cl- [boundary] <-> Cl- [cytosol] | several | - | - | -
t_Sulfate | Sulfate [boundary] <-> Sulfate [cytosol] | several | - | - | -
t_Cu2+ | Cu2+ [boundary] <-> Cu2+ [cytosol] | several | - | - | -
t_Mg | Mg [boundary] <-> Mg [cytosol] | several | - | - | -
t_Ca2+ | Ca2+ [boundary] <-> Ca2+ [cytosol] | several | - | - | -
t_NH3 | NH3 [boundary] <-> NH3 [cytosol] | several | - | - | -
t_H2O | H2O [boundary] <-> H2O [cytosol] | several | - | - | -
t_Biomass | Biomass [boundary] <-> Biomass [cytosol] | several | - | - | -
t_D-Lactate | D-Lactate [boundary] <-> D-Lactate [cytosol] | several | - | - | -
t_Formate | Formate [boundary] <-> Formate [cytosol] | several | - | - | -
t_Phosphate | Phosphate [boundary] <-> Phosphate [cytosol] | several | - | - | -
t_Propionate | Propionate [boundary] <-> Propionate [cytosol] | several | - | - | -
t_O2 | O2 [boundary] <-> O2 [cytosol] | several | - | - | -
t_D-Glucose | D-Glucose [boundary] <-> D-Glucose [cytosol] | several | - | - | -
t_CO2 | CO2 [boundary] <-> CO2 [cytosol] | several | - | - | -
t_Acetate | Acetate [boundary] <-> Acetate [cytosol] | several | - | - | -
t_Succinate | Succinate [boundary] <-> Succinate [cytosol] | several | - | - | -
t_(S,S)-2,3-Butanediol | (S,S)-2,3-Butanediol [boundary] <-> (S,S)-2,3-Butanediol [cytosol] | several | - | - | -
t_H2S | H2S [boundary] <-> H2S [cytosol] | several | - | - | -
t_Fe2 | Fe2+ [boundary] <-> Fe2+ [cytosol] | several | - | - | -
t_fe3 | fe3 [boundary] <-> fe3 [cytosol] | several | - | - | -
t_Acetaldehyde | Acetaldehyde [boundary] <-> Acetaldehyde [cytosol] | several | - | - | -
t_Adenosine | Adenosine [boundary] <-> Adenosine [cytosol] | several | - | - | -
t_AMP | AMP [boundary] <-> AMP [cytosol] | several | - | - | -
t_Amylotriose | Amylotriose [boundary] <-> Amylotriose [cytosol] | several | - | - | -
t_BIOT | BIOT [boundary] <-> BIOT [cytosol] | several | - | - | -
t_Choline | Choline [boundary] <-> Choline [cytosol] | several | - | - | -
t_Cytidine | Cytidine [boundary] <-> Cytidine [cytosol] | several | - | - | -
t_Cytosine | Cytosine [boundary] <-> Cytosine [cytosol] | several | - | - | -
t_DAlanine | D-Alanine [boundary] <-> D-Alanine [cytosol] | several | - | - | -
t_Deoxyadenosine | Deoxyadenosine [boundary] <-> Deoxyadenosine [cytosol] | several | - | - | -
t_Deoxycytidine | Deoxycytidine [boundary] <-> Deoxycytidine [cytosol] | several | - | - | -
t_Deoxyguanosine | Deoxyguanosine [boundary] <-> Deoxyguanosine [cytosol] | several | - | - | -
t_Deoxyinosine | Deoxyinosine [boundary] <-> Deoxyinosine [cytosol] | several | - | - | -
t_Deoxyuridine | Deoxyuridine [boundary] <-> Deoxyuridine [cytosol] | several | - | - | -
t_DRibose | D-Ribose [boundary] <-> D-Ribose [cytosol] | several | - | - | -
t_DSerine | D-Serine [boundary] <-> D-Serine [cytosol] | several | - | - | -
t_GLUM | GLUM [boundary] <-> GLUM [cytosol] | several | - | - | -
t_Glycerol | Glycerol [boundary] <-> Glycerol [cytosol] | several | - | - | -
t_GSH | GSH [boundary] <-> GSH [cytosol] | several | - | - | -
t_Guanine | Guanine [boundary] <-> Guanine [cytosol] | several | - | - | -
t_H2S2O3 | H2S2O3 [boundary] <-> H2S2O3 [cytosol] | several | - | - | -
t_Heme | Heme [boundary] <-> Heme [cytosol] | several | - | - | -
t_Homocysteine | Homocysteine [boundary] <-> Homocysteine [cytosol] | several | - | - | -
t_HYXN | HYXN [boundary] <-> HYXN [cytosol] | several | - | - | -
t_Inosine | Inosine [boundary] <-> Inosine [cytosol] | several | - | - | -
t_LAlanine | L-Alanine [boundary] <-> L-Alanine [cytosol] | several | - | - | -
t_LArabinose | L-Arabinose [boundary] <-> L-Arabinose [cytosol] | several | - | - | -
t_LArginine | L-Arginine [boundary] <-> L-Arginine [cytosol] | several | - | - | -
t_LAsparagine | L-Asparagine [boundary] <-> L-Asparagine [cytosol] | several | - | - | -
t_LAspartate | L-Aspartate [boundary] <-> L-Aspartate [cytosol] | several | - | - | -
t_LCysteine | L-Cysteine [boundary] <-> L-Cysteine [cytosol] | several | - | - | -
t_LGlutamate | L-Glutamate [boundary] <-> L-Glutamate [cytosol] | several | - | - | -
t_LGlutamine | L-Glutamine [boundary] <-> L-Glutamine [cytosol] | several | - | - | -
t_LHistidine | L-Histidine [boundary] <-> L-Histidine [cytosol] | several | - | - | -
t_LInositol | L-Inositol [boundary] <-> L-Inositol [cytosol] | several | - | - | -
t_LIsoleucine | L-Isoleucine [boundary] <-> L-Isoleucine [cytosol] | several | - | - | -
t_LLeucine | L-Leucine [boundary] <-> L-Leucine [cytosol] | several | - | - | -
t_LLysine | L-Lysine [boundary] <-> L-Lysine [cytosol] | several | - | - | -
t_LMethionine | L-Methionine [boundary] <-> L-Methionine [cytosol] | several | - | - | -
t_LPhenylalanine | L-Phenylalanine [boundary] <-> L-Phenylalanine [cytosol] | several | - | - | -
t_LThreonine | L-Threonine [boundary] <-> L-Threonine [cytosol] | several | - | - | -
t_LTryptophan | L-Tryptophan [boundary] <-> L-Tryptophan [cytosol] | several | - | - | -
t_LTyrosine | L-Tyrosine [boundary] <-> L-Tyrosine [cytosol] | several | - | - | -
t_LValine | L-Valine [boundary] <-> L-Valine [cytosol] | several | - | - | -
t_Maltose | Maltose [boundary] <-> Maltose [cytosol] | several | - | - | -
t_Niacin | Niacin [boundary] <-> Niacin [cytosol] | several | - | - | -
t_Ornithine | Ornithine [boundary] <-> Ornithine [cytosol] | several | - | - | -
t_PPi | PPi [boundary] <-> PPi [cytosol] | several | - | - | -
t_Pyridoxol | Pyridoxol [boundary] <-> Pyridoxol [cytosol] | several | - | - | -
t_XAN | XAN [boundary] <-> XAN [cytosol] | several | - | - | -
t_5Deoxyadenosine | 5'-Deoxyadenosine [boundary] <-> 5'-Deoxyadenosine [cytosol] | several | - | - | -
t_Acetoacetate | Acetoacetate [boundary] <-> Acetoacetate [cytosol] | several | - | - | -
t_Calomide | Calomide [boundary] <-> Calomide [cytosol] | several | - | - | -
t_Cbl | Cbl [boundary] <-> Cbl [cytosol] | several | - | - | -
t_CysGly | Cys-Gly [boundary] <-> Cys-Gly [cytosol] | several | - | - | -
t_Glycine | Glycine [boundary] <-> Glycine [cytosol] | several | - | - | -
t_Glycolaldehyde | Glycolaldehyde [boundary] <-> Glycolaldehyde [cytosol] | several | - | - | -
t_LProline | L-Proline [boundary] <-> L-Proline [cytosol] | several | - | - | -
t_Maltohexaose | Maltohexaose [boundary] <-> Maltohexaose [cytosol] | several | - | - | -
t_Methanol | Methanol [boundary] <-> Methanol [cytosol] | several | - | - | -
t_NAcetylDglucosamine | N-Acetyl-D-glucosamine [boundary] <-> N-Acetyl-D-glucosamine [cytosol] | several | - | - | -
t_Putrescine | Putrescine [boundary] <-> Putrescine [cytosol] | several | - | - | -
t_Pyridoxal | Pyridoxal [boundary] <-> Pyridoxal [cytosol] | several | - | - | -
t_Riboflavin | Riboflavin [boundary] <-> Riboflavin [cytosol] | several | - | - | -
t_Sorbitol | Sorbitol [boundary] <-> Sorbitol [cytosol] | several | - | - | -
t_Spermidine | Spermidine [boundary] <-> Spermidine [cytosol] | several | - | - | -
t_Sucrose | Sucrose [boundary] <-> Sucrose [cytosol] | several | - | - | -
t_Taurine | Taurine [boundary] <-> Taurine [cytosol] | several | - | - | -
t_Thiamin | Thiamin [boundary] <-> Thiamin [cytosol] | several | - | - | -
t_TRHL | TRHL [boundary] <-> TRHL [cytosol] | several | - | - | -
t_Uracil | Uracil [boundary] <-> Uracil [cytosol] | several | - | - | -
t_Uridine | Uridine [boundary] <-> Uridine [cytosol] | several | - | - | -
t_Mn2+ | Mn2+ [boundary] <-> Mn2+ [cytosol] | several | - | - | -
t_Formaldehyde | Formaldehyde [boundary] <-> Formaldehyde [cytosol] | several | - | - | -
t_Fumarate | Fumarate [boundary] <-> Fumarate [cytosol] | several | - | - | -
t_Adenine | Adenine [boundary] <-> Adenine [cytosol] | several | - | - | -
t_Nicotinamide | Nicotinamide [boundary] <-> Nicotinamide [cytosol] | several | - | - | -
t_Co2+ | Co2+ [boundary] <-> Co2+ [cytosol] | several | - | - | -
t_D-Glutamate | D-Glutamate [boundary] <-> D-Glutamate [cytosol] | several | - | - | -
t_Chorismate | Chorismate [boundary] <-> Chorismate [cytosol] | several | - | - | -
t_Folate | Folate [boundary] <-> Folate [cytosol] | several | - | - | -
t_N-Acetyl-D-mannosamine | N-Acetyl-D-mannosamine [boundary] <-> N-Acetyl-D-mannosamine [cytosol] | several | - | - | -
t_Siroheme | Siroheme [boundary] <-> Siroheme [cytosol] | several | - | - | -
t_Menaquinone 7 | Menaquinone 7 [boundary] <-> Menaquinone 7 [cytosol] | several | - | - | -
rxn13727: NADH dehydrogenase (menaquinone-7 & 4 protons) | NADH [cytosol] + 5 H+ [cytosol] + Menaquinone 7 [cytosol] -> NAD [cytosol] + mql7 [cytosol] + 4 H+ [extracellularC] | several | 1.6.5.3 | - | -
rxn12665: NADH dehydrogenase (Menaquinone 7 & 2 protons) | NADH [cytosol] + 3 H+ [cytosol] + Menaquinone 7 [cytosol] -> NAD [cytosol] + mql7 [cytosol] + 2 H+ [extracellularC] | several | - | - | -
t_2-Demethylmenaquinone 8 | 2-Demethylmenaquinone 8 [boundary] <-> 2-Demethylmenaquinone 8 [cytosol] | several | - | - | -
rxn08974: NADH dehydrogenase (demethylmenaquinone-8 & 3 protons) (periplasm) | NADH [cytosol] + 2-Demethylmenaquinone 8 [cytosol] + H+ [extracellularC] -> NAD [cytosol] + 2-Demethylmenaquinol 8 [cytosol] | several | 1.6.5.3 | - | -
rxn10124: NADH dehydrogenase (demethylmenaquinone-8 & 2.8 protons) | NADH [cytosol] + 3.8 H+ [cytosol] + 2-Demethylmenaquinone 8 [cytosol] -> NAD [cytosol] + 2-Demethylmenaquinol 8 [cytosol] + 2.8 H+ [extracellularC] | several | 1.6.5.3 | - | -
t_Menaquinone 8 | Menaquinone 8 [boundary] <-> Menaquinone 8 [cytosol] | several | - | - | -
rxn08973: NADH dehydrogenase (menaquinone-8 & 3 protons) (periplasm) | NADH [cytosol] + 4 H+ [cytosol] + Menaquinone 8 [cytosol] -> NAD [cytosol] + Menaquinol 8 [cytosol] + 3 H+ [extracellularC] | several | 1.6.5.3 | - | -
rxn10123: NADH dehydrogenase (menaquinone-8 & 2 protons) | NADH [cytosol] + 3 H+ [cytosol] + Menaquinone 8 [cytosol] -> NAD [cytosol] + Menaquinol 8 [cytosol] + 2 H+ [extracellularC] | several | 1.6.5.3 | - | -
t_Ubiquinone-8 | Ubiquinone-8 [boundary] <-> Ubiquinone-8 [cytosol] | several | - | - | -
t_2-Oxobutyrate | 2-Oxobutyrate [boundary] <-> 2-Oxobutyrate [cytosol] | several | - | - | -
t_3MOP | 3MOP [boundary] <-> 3MOP [cytosol] | several | - | - | -
t_ABEE | ABEE [boundary] <-> ABEE [cytosol] | several | - | - | -
t_Neu5Ac | Neu5Ac [boundary] <-> Neu5Ac [cytosol] | several | - | - | -
t_Glycerol-3-phosphate | Glycerol-3-phosphate [boundary] <-> Glycerol-3-phosphate [cytosol] | several | - | - | -
t_H+ | H+ [boundary] <-> H+ [cytosol] | several | - | - | -
t_indol | indol [boundary] <-> indol [cytosol] | several | - | - | -
t_Nicotinamide ribonucleotide | Nicotinamide ribonucleotide [boundary] <-> Nicotinamide ribonucleotide [cytosol] | several | - | - | -
t_PAN | PAN [boundary] <-> PAN [cytosol] | several | - | - | -
t_Pyridoxal phosphate | Pyridoxal phosphate [boundary] <-> Pyridoxal phosphate [cytosol] | several | - | - | -
t_Zn2+ | Zn2+ [boundary] <-> Zn2+ [cytosol] | several | - | - | -
t_1,2-Diacyl-sn-glycerol dioctadecanoyl | 1,2-Diacyl-sn-glycerol dioctadecanoyl [boundary] <-> 1,2-Diacyl-sn-glycerol dioctadecanoyl [cytosol] | several | - | - | -
t_meso-2,6-Diaminopimelate | meso-2,6-Diaminopimelate [boundary] <-> meso-2,6-Diaminopimelate [cytosol] | several | - | - | -
t_L-Serine | L-Serine [boundary] <-> L-Serine [cytosol] | several | - | - | -
t_D-Fructose | D-Fructose [boundary] <-> D-Fructose [cytosol] | several | - | - | -
t_D-Mannose | D-Mannose [boundary] <-> D-Mannose [cytosol] | several | - | - | -
t_Oxalate | Oxalate [boundary] <-> Oxalate [cytosol] | several | - | - | -
t_beta D-Galactose | beta D-Galactose [boundary] <-> beta D-Galactose [cytosol] | several | - | - | -
t_L-Fucose | L-Fucose [boundary] <-> L-Fucose [cytosol] | several | - | - | -
t_Arabinan | Arabinan [boundary] <-> Arabinan [cytosol] | several | - | - | -
t_Starch | Starch [boundary] <-> Starch [cytosol] | several | - | - | -
t_octanoate | octanoate [boundary] <-> octanoate [cytosol] | several | - | - | -
t_Melibiose | Melibiose [boundary] <-> Melibiose [cytosol] | several | - | - | -
t_Linolenate | Linolenate [boundary] <-> Linolenate [cytosol] | several | - | - | -
t_Amylose | Amylose [boundary] <-> Amylose [cytosol] | several | - | - | -
t_Linoleate | Linoleate [boundary] <-> Linoleate [cytosol] | several | - | - | -
t_Raffinose_Melitose | Melitose [boundary] <-> Melitose [cytosol] | several | - | - | -
t_Isovaleric_acid | Isovaleric acid [boundary] <-> Isovaleric acid [cytosol] | several | - | - | -
t_H2O2 | H2O2 [boundary] <-> H2O2 [cytosol] | several | - | - | -
rxn08972: NADH dehydrogenase (ubiquinone-8 & 3 protons) (periplasm) | NADH [cytosol] + 4 H+ [cytosol] + Ubiquinone-8 [cytosol] -> NAD [cytosol] + Ubiquinol-8 [cytosol] + 3 H+ [extracellularC] | several | 1.6.5.3 | - | -
rxn06111: NADH:ubiquinone oxidoreductase | QH2 [cytosol] -> Q [cytosol] + 2 H+ [extracellularC] | several | 1.6.5.3, 1.6.99.3 | - | -
rxn13726: NADH dehydrogenase (ubiquinone-8 & 4 protons) | NADH [cytosol] + 5 H+ [cytosol] + Ubiquinone-8 [cytosol] -> NAD [cytosol] + Ubiquinol-8 [cytosol] + 4 H+ [extracellularC] | several | 1.6.5.3 | - | -
rxn13729: NADH dehydrogenase (methylmenaquinone-7 & 4 protons) | NADH [cytosol] + 5 H+ [cytosol] + methylmenaquinone 7 [cytosol] -> NAD [cytosol] + methymenaquinol 7 [cytosol] + 4 H+ [extracellularC] | several | 1.6.5.3 | - | -
rxn10122: NADH dehydrogenase (ubiquinone-8 & 3.5 protons) | NADH [cytosol] + 4.5 H+ [cytosol] + Ubiquinone-8 [cytosol] -> NAD [cytosol] + Ubiquinol-8 [cytosol] + 3.5 H+ [extracellularC] | several | 1.6.5.3 | - | -
t_Sulfite | Sulfite [boundary] <-> Sulfite [cytosol] | several | - | - | -